# DNA replication - Chryseobacterium salivictor
KEGG pathway csal03030
Organism: Chryseobacterium salivictor (Prokaryotes > Bacteria > Bacteroidota > Chryseobacterium)
Genes are placed on KEGG's reference pathway by orthology. The organism may not use every step.
Only part of this genome's gene assignments is listed here.
Class: Genetic Information Processing > Replication and repair

A complex network of interacting proteins and enzymes is required for DNA replication. Generally, DNA replication follows a multistep enzymatic pathway. At the DNA replication fork, a DNA helicase (DnaB or MCM complex) precedes the DNA synthetic machinery and unwinds the duplex parental DNA in cooperation with the SSB or RPA. On the leading strand, replication occurs continuously in a 5 to 3 direction, whereas on the lagging strand, DNA replication occurs discontinuously by synthesis and joining of short Okazaki fragments. In prokaryotes, the leading strand replication apparatus consists of a DNA polymerase (pol III core), a sliding clamp (beta), and a clamp loader (gamma delta complex). The DNA primase (DnaG) is needed to form RNA primers. Normally, during replication of the lagging-strand DNA template, an RNA primer is removed either by an RNase H or by the 5 to 3 exonuclease activity of DNA pol I, and the DNA ligase joins the Okazaki fragments. In eukaryotes, three DNA polymerases (alpha, delta, and epsilon) have been identified. DNA primase forms a permanent complex with DNA polymerase alpha. PCNA and RFC function as a clamp and a clamp loader. FEN 1 and RNase H1 remove the RNA from the Okazaki fragments and DNA ligase I joins the DNA.

## Genes
  ligA (NBC122_02450): DNA ligase [K01972; EC 6.5.1.2]
  dnaC (NBC122_01130): Replicative DNA helicase [K02314; EC 5.6.2.3]
  dnaG_1 (NBC122_02140): DNA primase [K02316; EC 2.7.7.101]
  polA (NBC122_00053): DNA polymerase I [K02335; EC 2.7.7.7]
  dnaE_2 (NBC122_02447): DNA polymerase III subunit alpha [K02337; EC 2.7.7.7]
  dnaN (NBC122_02174): DNA polymerase III subunit beta [K02338; EC 2.7.7.7]
  NBC122_02584: hypothetical protein [K02340; EC 2.7.7.7]
  NBC122_02456: hypothetical protein [K02341; EC 2.7.7.7]
  dinG_1 (NBC122_01057): putative ATP-dependent helicase DinG [K02342; EC 2.7.7.7]
  dnaQ (NBC122_01758): DNA polymerase III subunit epsilon [K02342; EC 2.7.7.7]
  dinG_2 (NBC122_02683): putative ATP-dependent helicase DinG [K02342; EC 2.7.7.7]
  dnaX (NBC122_02479): DNA polymerase III subunit gamma/tau [K02343; EC 2.7.7.7]
  ssb_1 (NBC122_01860): single-strand DNA-binding protein [K03111]
  ssb_2 (NBC122_02783): single-strand DNA-binding protein [K03111]
  rnhA (NBC122_01129): Ribonuclease HI [K03469; EC 3.1.26.4]
  rnhB (NBC122_01156): Ribonuclease HII [K03470; EC 3.1.26.4]
